Organism: Pyrinomonas methylaliphatogenes. Proteins placed by automatic annotation (unreviewed entries).

Sub-pathway: sulfite from sulfate
Step 1 of 3: sulfate adenylyltransferase (EC 2.7.7.4). Genes: sat (PYK22_01074, A0A0B6WVH9)
  sulfate + ATP + H(+) = adenosine 5'-phosphosulfate + diphosphate [RHEA:18133]
Step 1 of 3: sulfate adenylyltransferase (EC 2.7.7.4); adenylyl-sulfate kinase (EC 2.7.1.25). Genes: cysC (PYK22_01209, A0A0B6WVU4)
  sulfate + ATP + H(+) = adenosine 5'-phosphosulfate + diphosphate [RHEA:18133]
  adenosine 5'-phosphosulfate + ATP = 3'-phosphoadenylyl sulfate + ADP + H(+) [RHEA:24152]
Step 2 of 3: adenylyl-sulfate kinase (EC 2.7.1.25). Genes: cysC (PYK22_01073, A0A0B6WY38)
  adenosine 5'-phosphosulfate + ATP = 3'-phosphoadenylyl sulfate + ADP + H(+) [RHEA:24152]

Pathway: hydrogen sulfide biosynthesis (sulfur metabolism) in Pyrinomonas methylaliphatogenes.
